A KEGG organism pathway
Organism: Remersonia thermophila (Eukaryotes > Fungi > Ascomycetes > Sordariomycetes)
The steps and any description are KEGG's general ones. This genome's genes are matched to them by orthology.

[Reaction sequence 1]
1) D-Mannose => D-Mannose 6-phosphate. ATP + D-Mannose <=> ADP + D-Mannose 6-phosphate (R01326, EC 2.7.1.1). Catalysed by hexokinase: VTJ83DRAFT_2408 (98123319), VTJ83DRAFT_3726 (98124780), VTJ83DRAFT_5499 (98126749).
2) D-Mannose 6-phosphate <=> D-Mannose 1-phosphate (R01818, EC 5.4.2.8). Catalysed by phosphomannomutase: VTJ83DRAFT_566 (98126928).
3) D-Mannose 1-phosphate => GDP-mannose. GTP + D-Mannose 1-phosphate <=> Diphosphate + GDP-mannose (R00885, EC 2.7.7.13). Catalysed by mannose-1-phosphate guanylyltransferase: VTJ83DRAFT_5569 (98126827), VTJ83DRAFT_7051 (98128475).

[Further reactions]
  D-Fructose 6-phosphate <=> D-Mannose 6-phosphate. D-Mannose 6-phosphate <=> D-Fructose 6-phosphate (R00772, EC 5.3.1.8). Catalysed by mannose-6-phosphate isomerase: VTJ83DRAFT_4108 (98125205).
  D-Fructose => D-Fructose 6-phosphate. ATP + D-Fructose <=> ADP + D-Fructose 6-phosphate (R00760, EC 2.7.1.1). Catalysed by hexokinase: VTJ83DRAFT_2408, VTJ83DRAFT_3726, VTJ83DRAFT_5499.
  D-Fructose 6-phosphate => D-Fructose 1,6-bisphosphate. ATP + D-Fructose 6-phosphate <=> ADP + D-Fructose 1,6-bisphosphate (R00756, EC 2.7.1.11). Catalysed by 6-phosphofructokinase 1: VTJ83DRAFT_3904 (98124978).
  D-Fructose 1,6-bisphosphate => D-Fructose 6-phosphate. D-Fructose 1,6-bisphosphate + H2O <=> D-Fructose 6-phosphate + Orthophosphate (R00762, EC 3.1.3.11). Catalysed by fructose-1,6-bisphosphatase I: VTJ83DRAFT_5437 (98126681).
  D-Fructose 1,6-bisphosphate <=> D-Glyceraldehyde 3-phosphate. D-Fructose 1,6-bisphosphate <=> Glycerone phosphate + D-Glyceraldehyde 3-phosphate (R01068, EC 4.1.2.13). Catalysed by fructose-bisphosphate aldolase, class II: VTJ83DRAFT_4363 (98125488), VTJ83DRAFT_5282 (98126509).
  D-Glyceraldehyde 3-phosphate <=> Glycerone phosphate (R01015, EC 5.3.1.1). Catalysed by triosephosphate isomerase (TIM): VTJ83DRAFT_2488 (98123407).
  D-Fructose 6-phosphate => beta-D-Fructose 2,6-bisphosphate. ATP + D-Fructose 6-phosphate <=> ADP + beta-D-Fructose 2,6-bisphosphate (R13202, EC 2.7.1.105). Catalysed by 6-phosphofructo-2-kinase: VTJ83DRAFT_6768 (98128159).
  beta-D-Fructose 2,6-bisphosphate => D-Fructose 6-phosphate. beta-D-Fructose 2,6-bisphosphate + H2O <=> D-Fructose 6-phosphate + Orthophosphate (R00763, EC 3.1.3.46). Catalysed by 6-phosphofructo-2-kinase / fructose-2,6-biphosphatase 2: VTJ83DRAFT_6962 (98128375); 6-phosphofructo-2-kinase / fructose-2,6-biphosphatase 4: VTJ83DRAFT_1909 (98122764).
  D-Fructose => D-Fructose 1-phosphate. ATP + D-Fructose <=> ADP + D-Fructose 1-phosphate (R00866, EC 2.7.1.3). Catalysed by ketohexokinase: VTJ83DRAFT_5736 (98127013).
  D-Fructose 1-phosphate <=> Glycerone phosphate + D-Glyceraldehyde (R02568, EC 4.1.2.13). Catalysed by fructose-bisphosphate aldolase, class II: VTJ83DRAFT_4363, VTJ83DRAFT_5282.
  D-Glyceraldehyde => D-Glyceraldehyde 3-phosphate. ATP + D-Glyceraldehyde <=> ADP + D-Glyceraldehyde 3-phosphate (R01059, EC 2.7.1.28). Catalysed by triose/dihydroxyacetone kinase / FAD-AMP lyase (cyclizing): VTJ83DRAFT_3449 (98124472), VTJ83DRAFT_4364 (98125489).
  1,4-beta-D-Mannan => D-Mannose. 1,4-beta-D-Mannan + (n-1) H2O <=> n D-Mannose (R01332, EC 3.2.1.78). Catalysed by mannan endo-1,4-beta-mannosidase: VTJ83DRAFT_706 (98128484); mannan endo-1,4-beta-mannosidase: VTJ83DRAFT_6978 (98128392).
  GDP-mannose => 2-(alpha-D-Mannosyl)-3-phosphoglycerate. GDP-mannose + 3-Phospho-D-glycerate <=> GDP + 2-(alpha-D-Mannosyl)-3-phosphoglycerate (R05768, EC 2.4.1.217). Catalysed by mannosyl-3-phosphoglycerate synthase: VTJ83DRAFT_1411 (98122212).
  L-Rhamnono-1,4-lactone => L-Rhamnonate. L-Rhamnono-1,4-lactone + H2O <=> L-Rhamnonate (R03772, EC 3.1.1.65). Catalysed by L-rhamnono-1,4-lactonase: VTJ83DRAFT_7255 (98128701).
  ADP-mannose => D-Mannose 1-phosphate. ADP-mannose + H2O <=> AMP + D-Mannose 1-phosphate (R02677, EC 3.6.1.21). Catalysed by ADP-sugar diphosphatase: VTJ83DRAFT_3694 (98124744).
  D-Sorbitol <=> D-Fructose. D-Sorbitol + NAD+ <=> D-Fructose + NADH + H+ (R00875, EC 1.1.1.14). Catalysed by L-iditol 2-dehydrogenase: VTJ83DRAFT_1557 (98122373), VTJ83DRAFT_4207 (98125315).
  D-Allose 6-phosphate <=> D-Allulose 6-phosphate (R09030, EC 5.3.1.6). Catalysed by ribose 5-phosphate isomerase B: VTJ83DRAFT_4365 (98125490).
  L-Sorbose => D-Sorbitol. D-Sorbitol + NADP+ <=> L-Sorbose + NADPH + H+ (R07346, EC 1.1.1.289). Catalysed by sorbose reductase: VTJ83DRAFT_3426 (98124447).
  D-Mannitol 1-phosphate <=> D-Fructose 6-phosphate. D-Mannitol 1-phosphate + NAD+ <=> D-Fructose 6-phosphate + NADH + H+ (R00758, EC 1.1.1.17). Catalysed by mannitol-1-phosphate 5-dehydrogenase: VTJ83DRAFT_4642 (98125798).

The pathway described above: Fructose and mannose metabolism - Remersonia thermophila
KEGG pathway rthe00051
Class: Metabolism > Carbohydrate metabolism

[Modules complete in this genome]
  GDP-Man biosynthesis, Man => GDP-Man (M01015)
  GDP-Man biosynthesis, Fru-6P => GDP-Man (M01000)
